One subsystem of Gemmobacter-aquarius (paromita98/RECONSTRUCTION-OF-GENOME-SCALE-METABOLIC-MODEL), a genome-scale metabolic model of Paragemmobacter aquarius: 12 reactions and 3 genes.

1. Adenosine:phosphate alpha-D-ribosyltransferase, EC 2.4.2.1
   Phosphate + Adenosine <-> Adenine + Ribose 1-phosphate  (cytosol)
   Genes: NZ_CP028918_1_2702678_2703361

2. Deoxyadenosine:orthophosphate ribosyltransferase, EC 2.4.2.1
   Phosphate + Deoxyadenosine <-> Adenine + deoxyribose-1-phosphate  (cytosol)
   Genes: NZ_CP028918_1_2702678_2703361

3. Deoxyguanosine:orthophosphate ribosyltransferase, EC 2.4.2.2, 2.4.2.4
   Phosphate + Deoxyguanosine <-> Guanine + deoxyribose-1-phosphate  (cytosol)
   Genes: NZ_CP028918_1_2702678_2703361 or NZ_CP028918_1_2768759_2767578

4. guanosine:phosphate alpha-D-ribosyltransferase, EC 2.4.2.1
   Phosphate + Guanosine <-> Ribose 1-phosphate + Guanine  (cytosol)
   Genes: NZ_CP028918_1_2702678_2703361

5. inosine:phosphate alpha-D-ribosyltransferase, EC 2.4.2.1
   Phosphate + Inosine <-> Ribose 1-phosphate + HYXN  (cytosol)
   Genes: NZ_CP028918_1_2702678_2703361

6. Deoxyinosine:orthophosphate ribosyltransferase, EC 2.4.2.2, 2.4.2.4
   Phosphate + Deoxyinosine <-> HYXN + deoxyribose-1-phosphate  (cytosol)
   Genes: NZ_CP028918_1_2702678_2703361 or NZ_CP028918_1_2768759_2767578

7. deoxyuridine:orthophosphate 2-deoxy-D-ribosyltransferase, EC 2.4.2.2, 2.4.2.4
   Phosphate + Deoxyuridine <-> Uracil + deoxyribose-1-phosphate  (cytosol)
   Genes: NZ_CP028918_1_2702678_2703361 or NZ_CP028918_1_2768759_2767578

8. purine-nucleoside:phosphate ribosyltransferase, EC 2.4.2.1
   Phosphate + Nebularine <-> Ribose 1-phosphate + Purine  (cytosol)
   Genes: NZ_CP028918_1_2702678_2703361

9. Chorismate pyruvatemutase, EC 5.4.99.5
   Chorismate -> Prephenate  (cytosol)
   Genes: NZ_CP028918_1_1897238_1895940

10. N-Ribosylnicotinamide:orthophosphate ribosyltransferase, EC 2.4.2.1
   Phosphate + N-Ribosylnicotinamide -> H+ + Ribose 1-phosphate + Nicotinamide  (cytosol)
   Genes: NZ_CP028918_1_2702678_2703361

11. Nicotinate D-ribonucleoside:orthophosphate ribosyltransferase, EC 2.4.2.1
   Phosphate + Nicotinate D-ribonucleoside -> H+ + Ribose 1-phosphate + Niacin  (cytosol)
   Genes: NZ_CP028918_1_2702678_2703361

12. Xanthosine:orthophosphate ribosyltransferase, EC 2.4.2.1
   Phosphate + Xanthosine -> Ribose 1-phosphate + XAN  (cytosol)
   Genes: NZ_CP028918_1_2702678_2703361

Subsystem: salinosporamide A biosynthesis